Spliceosome - Cryptococcus bacillisporus
KEGG pathway cbas03040
Organism: Cryptococcus bacillisporus (Eukaryotes > Fungi > Basidiomycetes > Tremellomycetes)
Genes are placed on KEGG's reference pathway by orthology. The organism may not use every step.
Class: Genetic Information Processing > Transcription

After transcription, eukaryotic mRNA precursors contain protein-coding exons and noncoding introns. In the following splicing, introns are excised and exons are joined by a macromolecular complex, the spliceosome. The standard spliceosome is made up of five small nuclear ribonucleoproteins (snRNPs), U1, U2, U4, U5, and U6 snRNPs, and several spliceosome-associated proteins (SAPs). Spliceosomes are not a simple stable complex, but a dynamic family of particles that assemble on the mRNA precursor and help fold it into a conformation that allows transesterification to proceed. Various spliceosome forms (e.g. A-, B- and C-complexes) have been identified.

Genes
I312_101905 (91981953): heat shock 70kDa protein 1/6/8 [K03283]
I312_101929 (91981977): heat shock 70kDa protein 1/6/8 [K03283]
I312_102720 (91982767): heat shock 70kDa protein 1/6/8 [K03283]
I312_103524 (91983569): uncharacterized protein [K03283]
I312_105613 (91985658): SNW domain-containing protein 1 [K06063]
I312_103397 (91983442): peptidyl-prolyl isomerase H (cyclophilin H) [K09567; EC 5.2.1.8]
I312_101912 (91981960): pre-mRNA-processing factor 19 [K10599; EC 2.3.2.27]
I312_103381 (91983426): small nuclear ribonucleoprotein B and B' [K11086]
I312_103039 (91983085): small nuclear ribonucleoprotein D1 [K11087]
I312_101588 (91981636): small nuclear ribonucleoprotein D3 [K11088]
I312_103728 (91983773): U2 small nuclear ribonucleoprotein A' [K11092]
I312_102516 (91982563): U1 small nuclear ribonucleoprotein 70kDa [K11093]
I312_102979 (91983025): U2 small nuclear ribonucleoprotein B'' [K11094]
I312_106609 (91986652): U2 small nuclear ribonucleoprotein B'' [K11094]
I312_106223 (91986266): U1 small nuclear ribonucleoprotein C [K11095]
I312_101353 (91981401): small nuclear ribonucleoprotein D2 [K11096]
I312_103111 (91983156): small nuclear ribonucleoprotein E [K11097]
I312_100341 (91980389): small nuclear ribonucleoprotein F [K11098]
I312_103188 (91983233): U4/U6.U5 tri-snRNP-associated protein 1 [K11984]
I312_101846 (91981894): U6 snRNA-associated Sm-like protein LSm2 [K12621]
I312_100932 (91980980): U6 snRNA-associated Sm-like protein LSm3 [K12622]
I312_102202 (91982250): U6 snRNA-associated Sm-like protein LSm4 [K12623]
I312_102392 (91982439): U6 snRNA-associated Sm-like protein LSm5 [K12624]
I312_106475 (91986518): U6 snRNA-associated Sm-like protein LSm6 [K12625]
I312_106711 (91986754): U6 snRNA-associated Sm-like protein LSm7 [K12626]
I312_101128 (91981176): U6 snRNA-associated Sm-like protein LSm8 [K12627]
I312_103557 (91983602): U4/U6 small nuclear ribonucleoprotein PRP4 [K12662]
I312_101816 (91981864): peptidyl-prolyl cis-trans isomerase-like 1 [K12733; EC 5.2.1.8]
I312_102869 (91982915): ATP-dependent RNA helicase DDX46/PRP5 [K12811; EC 5.6.2.7]
I312_100975 (91981023): ATP-dependent RNA helicase UAP56/SUB2 [K12812; EC 5.6.2.7]
I312_101913 (91981961): pre-mRNA-splicing factor ATP-dependent RNA helicase DHX16 [K12813; EC 5.6.2.6]
I312_104418 (91984463): pre-mRNA-splicing factor ATP-dependent RNA helicase DHX38/PRP16 [K12815; EC 5.6.2.6]
I312_104932 (91984977): pre-mRNA-processing factor 17 [K12816]
I312_103761 (91983806): pre-mRNA-splicing factor 18 [K12817]
I312_100575 (91980623): ATP-dependent RNA helicase DHX8/PRP22 [K12818; EC 5.6.2.6]
I312_104067 (91984112): pre-mRNA-splicing factor ATP-dependent RNA helicase DHX15/PRP43 [K12820; EC 5.6.2.6]
I312_104066 (91984111): pre-mRNA-processing factor 40 [K12821]
I312_102326 (91982374): RNA-binding protein 25 [K12822]
I312_103799 (91983844): ATP-dependent RNA helicase DDX5/DBP2 [K12823; EC 5.6.2.7]
I312_102528 (91982575): transcription elongation regulator 1 [K12824]
I312_102488 (91982535): splicing factor 3A subunit 1 [K12825]
I312_100444 (91980492): splicing factor 3A subunit 2 [K12826]
I312_101727 (91981775): splicing factor 3A subunit 3 [K12827]
I312_106267 (91986310): splicing factor 3B subunit 1 [K12828]
I312_105012 (91985057): splicing factor 3B subunit 2 [K12829]
I312_101261 (91981309): splicing factor 3B subunit 3 [K12830]
I312_100613 (91980661): splicing factor 3B subunit 4 [K12831]
I312_102021 (91982069): splicing factor 3B subunit 5 [K12832]
I312_100806 (91980854): pre-mRNA branch site protein p14 [K12833]
I312_103977 (91984022): PHD finger-like domain-containing protein 5A [K12834]
I312_106297 (91986340): splicing factor U2AF 35 kDa subunit [K12836]
I312_103800 (91983845): splicing factor U2AF 65 kDa subunit [K12837]
I312_102004 (91982052): survival of motor neuron-related-splicing factor 30 [K12839]
I312_102680 (91982727): splicing factor 45 [K12840]
I312_104001 (91984046): U2-associated protein SR140 [K12842]
I312_101979 (91982027): U4/U6 small nuclear ribonucleoprotein PRP3 [K12843]
I312_101604 (91981652): U4/U6 small nuclear ribonucleoprotein PRP31 [K12844]
I312_104848 (91984893): U4/U6 small nuclear ribonucleoprotein SNU13 [K12845]
I312_105087 (91985132): U4/U6.U5 tri-snRNP-associated protein 3 [K12846]
I312_101793 (91981841): U4/U6.U5 tri-snRNP-associated protein 2 [K12847]
I312_106140 (91986183): U4/U6.U5 tri-snRNP component SNU23 [K12848]
I312_100339 (91980387): pre-mRNA-splicing factor 38A [K12849]
I312_100456 (91980504): 116 kDa U5 small nuclear ribonucleoprotein component [K12852]
I312_104109 (91984154): pre-mRNA-splicing helicase BRR2 [K12854; EC 5.6.2.6]
I312_102456 (91982503): pre-mRNA-processing factor 6 [K12855]
I312_102524 (91982571): pre-mRNA-processing factor 8 [K12856]
I312_104712 (91984757): Prp8 binding protein [K12857]
I312_101034 (91981082): ATP-dependent RNA helicase DDX23/PRP28 [K12858; EC 5.6.2.7]
I312_106313 (91986356): U5 snRNP protein, DIM1 family [K12859]
I312_105382 (91985427): pre-mRNA-splicing factor CDC5/CEF1 [K12860]
I312_103966 (91984011): pre-mRNA-splicing factor SPF27 [K12861]
I312_105008 (91985053): pleiotropic regulator 1 [K12862]
I312_106588 (91986631): protein CWC15 [K12863]
I312_103317 (91983362): beta-catenin-like protein 1 [K12864]
I312_104301 (91984346): pre-mRNA-splicing factor SYF1 [K12867]
I312_101024 (91981072): crooked neck [K12869]
I312_100264 (91980312): pre-mRNA-splicing factor ISY1 [K12870]
I312_100952 (91981000): coiled-coil domain-containing protein 12 [K12871]
I312_101006 (91981054): pre-mRNA-splicing factor RBM22/SLT11 [K12872]
I312_106728 (91986771): bud site selection protein 31 [K12873]
I312_102199 (91982247): RNA-binding protein 8A [K12876]
I312_100544 (91980592): protein mago nashi [K12877]
I312_105038 (91985083): THO complex subunit 1 [K12878]
I312_101484 (91981532): THO complex subunit 2 [K12879]
I312_105024 (91985069): THO complex subunit 4 [K12881]
I312_105083 (91985128): THO complex subunit 4 [K12881]
I312_103016 (91983062): nuclear cap-binding protein subunit 1 [K12882]
I312_100582 (91980630): nuclear cap-binding protein subunit 2 [K12883]
I312_103372 (91983417): serine/arginine-rich splicing factor 4/5/6 [K12893]
I312_100482 (91980530): transformer-2 protein [K12897]
I312_101326 (91981374): transformer-2 protein [K12897]
I312_102651 (91982698): transformer-2 protein [K12897]
I312_101726 (91981774): ATP-dependent RNA helicase [K13025; EC 5.6.2.7]
I312_100379 (91980427): splicing factor 1 [K13095]
I312_101379 (91981427): pre-mRNA-splicing factor CWC26 [K13106]
I312_103138 (91983183): RNA-binding motif protein, X-linked 2 [K13107]
I312_103121 (91983166): smad nuclear-interacting protein 1 [K13108]
I312_103196 (91983241): THO complex subunit 5 [K13174]
I312_100453 (91980501): pre-mRNA-splicing factor CWC25 [K28450]
I312_101004 (91981052): pre-mRNA-splicing factor SPP2 [K28512]
I312_102282 (91982330): splicing factor YJU2 [K28527]
